Pyrimidine degradation in Ralstonia pseudosolanacearum GMI1000

Genome GCF_000009125.1 (Betaproteobacteria); 7 of 7 orthologous groups present.

- SsuD, Pyrimidine monooxygenase RutA (COG2141; EC 1.14.99.46): RS_RS06715 (WP_011001288.1, 387 aa), RS_RS12360 (WP_011002379.1, 350 aa), RS_RS20185 (WP_011003939.1, 6889 aa), RS_RS21480 (WP_080511113.1, 304 aa), RS_RS23060 (WP_011004511.1, 324 aa)
- PncA, Ureidoacrylate amidohydrolase (COG1335; EC 3.5.1.110): RS_RS01190 (WP_011000209.1, 228 aa), RS_RS08890 (WP_011001698.1, 210 aa), RS_RS13015 (WP_011002511.1, 196 aa), RS_RS19265 (WP_011003750.1, 197 aa), RS_RS20285 (WP_011003959.1, 212 aa)
- RidA, Enamine deaminase RidA (COG0251; EC 3.5.99.10): RS_RS04880 (WP_011000938.1, 156 aa), RS_RS07925 (WP_016727379.1, 120 aa), RS_RS17380 (WP_011003360.1, 130 aa), RS_RS22865 (WP_011004474.1, 128 aa), RS_RS23155 (WP_011004530.1, 158 aa), RS_RS23495 (WP_011004594.1, 145 aa), RS_RS23530 (WP_011004601.1, 125 aa), RS_RS24425 (WP_011004762.1, 130 aa)
- NfnB, Malonic semialdehyde reductase (COG0778; EC 1.1.1.298): RS_RS00740 (WP_011000117.1, 214 aa), RS_RS03245 (WP_223259734.1, 156 aa), RS_RS04120 (WP_011000774.1, 242 aa), RS_RS04970 (WP_011000956.1, 195 aa), RS_RS08095 (WP_011001550.1, 235 aa), RS_RS20055 (WP_011003912.1, 216 aa)
- YdfG, 3-hydroxy acid dehydrogenase (COG4221; 1.1.1.298;EC 1.1.1.381): RS_RS03675 (WP_016723406.1, 250 aa), RS_RS08935 (WP_011001707.1, 300 aa), RS_RS21595 (WP_011004228.1, 250 aa)
- RutF, NADH-flavin reductase (COG1853; EC 1.5.1.42): RS_RS03845 (WP_011000717.1, 191 aa), RS_RS09180 (WP_011001758.1, 207 aa), RS_RS09260 (WP_011001774.1, 183 aa)
- UraA, Xanthine/uracil permease (COG2233): RS_RS10625 (WP_011002049.1, 468 aa)
